RNA processing > RNA splicing > U2-type-intron-specific major spliceosome > U4/U6 small nuclear ribonucleoprotein particle (snRNP) > PRPF31 snRNP component
Chondrus crispus, MapMan bin assignment (Mercator4 X4, Ensembl Plants 39)

Identifier: 16.4.1.3.3
Parent bin: RNA processing > RNA splicing > U2-type-intron-specific major spliceosome > U4/U6 small nuclear ribonucleoprotein particle (snRNP)

Genes assigned to this bin (1):
- CHC_T00010185001 (U4/U6 small nuclear ribonucleoprotein Prp31, putative)
